A KEGG organism pathway
Organism: Bacillus weihaiensis (Prokaryotes > Bacteria > Bacilli > Bacillus)
The steps and any description are KEGG's general ones. This genome's genes are matched to them by orthology.

Reaction sequence 1 (genes listed for only part of it):
1. Malonyl-[acyl-carrier protein] => Malonyl-[acp] methyl ester. Reaction R09543. No gene is listed for this step.
2. Malonyl-[acp] methyl ester => 3-Ketoglutaryl-[acp] methyl ester. Malonyl-[acp] methyl ester + Malonyl-[acyl-carrier protein] <=> 3-Ketoglutaryl-[acp] methyl ester + CO2 + Acyl-carrier protein (R10115, EC 2.3.1.179). Catalysed by 3-oxoacyl-[acyl-carrier-protein] synthase II: A9C19_14930, A9C19_16385, A9C19_08745.
3. 3-Ketoglutaryl-[acp] methyl ester => 3-Hydroxyglutaryl-[acp] methyl ester. 3-Ketoglutaryl-[acp] methyl ester + NADPH + H+ <=> 3-Hydroxyglutaryl-[acp] methyl ester + NADP+ (R10116, EC 1.1.1.100). Catalysed by 3-oxoacyl-[acyl-carrier protein] reductase: A9C19_09425, fabG (A9C19_10755), A9C19_03730, A9C19_09930, fabG (A9C19_04670), A9C19_11270, A9C19_12550, A9C19_16915.
4. 3-Hydroxyglutaryl-[acp] methyl ester => Enoylglutaryl-[acp] methyl ester. 3-Hydroxyglutaryl-[acp] methyl ester <=> Enoylglutaryl-[acp] methyl ester + H2O (R10117, EC 4.2.1.59). Catalysed by 3-hydroxyacyl-[acyl-carrier-protein] dehydratase: A9C19_00860, A9C19_16695.
5. Enoylglutaryl-[acp] methyl ester => Glutaryl-[acp] methyl ester. Enoylglutaryl-[acp] methyl ester + NADPH + H+ <=> Glutaryl-[acp] methyl ester + NADP+ (R10118, EC 1.3.1.10). Catalysed by enoyl-[acyl-carrier protein] reductase I: A9C19_14740.
6. Glutaryl-[acp] methyl ester => 3-Ketopimeloyl-[acp] methyl ester. Glutaryl-[acp] methyl ester + Malonyl-[acyl-carrier protein] <=> 3-Ketopimeloyl-[acp] methyl ester + CO2 + Acyl-carrier protein (R10119, EC 2.3.1.179). Catalysed by 3-oxoacyl-[acyl-carrier-protein] synthase II: A9C19_14930, A9C19_16385, A9C19_08745.
7. 3-Ketopimeloyl-[acp] methyl ester => 3-Hydroxypimeloyl-[acp] methyl ester. 3-Ketopimeloyl-[acp] methyl ester + NADPH + H+ <=> 3-Hydroxypimeloyl-[acp] methyl ester + NADP+ (R10120, EC 1.1.1.100). Catalysed by 3-oxoacyl-[acyl-carrier protein] reductase: A9C19_09425, fabG, A9C19_03730, A9C19_09930, A9C19_11270, A9C19_12550, A9C19_16915.
8. 3-Hydroxypimeloyl-[acp] methyl ester => Enoylpimeloyl-[acp] methyl ester. 3-Hydroxypimeloyl-[acp] methyl ester <=> Enoylpimeloyl-[acp] methyl ester + H2O (R10121, EC 4.2.1.59). Catalysed by 3-hydroxyacyl-[acyl-carrier-protein] dehydratase: A9C19_00860, A9C19_16695.
9. Enoylpimeloyl-[acp] methyl ester => Pimeloyl-[acyl-carrier protein] methyl ester. Enoylpimeloyl-[acp] methyl ester + NADPH + H+ <=> Pimeloyl-[acyl-carrier protein] methyl ester + NADP+ (R10122, EC 1.3.1.10). Catalysed by enoyl-[acyl-carrier protein] reductase I: A9C19_14740.
10. Pimeloyl-[acyl-carrier protein] methyl ester => Pimeloyl-[acyl-carrier protein]. Reaction R09725. No gene is listed for this step.

Further reactions:
- Dethiobiotin => Biotin. Dethiobiotin + Sulfur donor + 2 S-Adenosyl-L-methionine + 2 e- + 2 H+ <=> Biotin + 2 L-Methionine + 2 5'-Deoxyadenosine (R01078, EC 2.8.1.6). Catalysed by biotin synthase: A9C19_08100.
- Biotin => Biotinyl-5'-AMP. ATP + Biotin <=> Diphosphate + Biotinyl-5'-AMP (R01074, EC 6.3.4.15). Catalysed by BirA family transcriptional regulator, biotin operon repressor / biotin---[acetyl-CoA-carboxylase] ligase: A9C19_07630.
- Biotinyl-5'-AMP => Holo-[carboxylase]. Biotinyl-5'-AMP + Apo-[carboxylase] <=> AMP + Holo-[carboxylase] (R05145, EC 6.3.4.15). Catalysed by BirA family transcriptional regulator, biotin operon repressor / biotin---[acetyl-CoA-carboxylase] ligase: A9C19_07630.

This pathway is Biotin metabolism - Bacillus weihaiensis.
KEGG pathway bwh00780
Class: Metabolism > Metabolism of cofactors and vitamins
